Organism: Wallemia hederae. Proteins placed by automatic annotation (unreviewed entries).

Sub-pathway: glutathione from L-cysteine and L-glutamate
Step 1 of 2: glutamate--cysteine ligase (EC 6.3.2.2). Genes: E3P99_02715 (A0A4T0FIV7)
  L-cysteine + L-glutamate + ATP = gamma-L-glutamyl-L-cysteine + ADP + phosphate + H(+) [RHEA:13285]
Step 2 of 2: glutathione synthase (EC 6.3.2.3). Genes: E3P99_00619 (A0A4T0FX31)
  gamma-L-glutamyl-L-cysteine + glycine + ATP = glutathione + ADP + phosphate + H(+) [RHEA:13557]

Pathway: glutathione biosynthesis (sulfur metabolism) in Wallemia hederae.
